# External stimuli response > pathogen > pattern-triggered immunity (PTI) network > fungal elicitor response

Organism: Lotus japonicus
Source: MapMan bin assignment (MapMan store resource 543)

External stimuli response > pathogen > pattern-triggered immunity (PTI) network > fungal elicitor response > CERK1-LYK5 chitin receptor complex (4):
lotjagi1g1v0062600, lotjagi1g1v0622300, lotjagi6g1v0196700_lc, lotjagi6g1v0290400

External stimuli response > pathogen > pattern-triggered immunity (PTI) network > fungal elicitor response > chitin receptor protein kinase (CEBiP) (1):
lotjagi4g1v0019700

External stimuli response > pathogen > pattern-triggered immunity (PTI) network > fungal elicitor response > protein kinase (PBL27/RLCK185) (3):
- lotjagi1g1v0694800
- lotjagi5g1v0366100
- lotjagi6g1v0306700

Identifier: 26.9.1.2
Parent bin: External stimuli response > pathogen > pattern-triggered immunity (PTI) network
Child terms with annotated genes: External stimuli response > pathogen > pattern-triggered immunity (PTI) network > fungal elicitor response > CERK1-LYK5 chitin receptor complex (4); External stimuli response > pathogen > pattern-triggered immunity (PTI) network > fungal elicitor response > chitin receptor protein kinase (CEBiP) (1); External stimuli response > pathogen > pattern-triggered immunity (PTI) network > fungal elicitor response > protein kinase (PBL27/RLCK185) (3)
